Tryptophan metabolism - Agrobacterium vitis VAT03-9
KEGG pathway avv00380
Organism: Agrobacterium vitis VAT03-9 (Prokaryotes > Bacteria > Alphaproteobacteria > Agrobacterium)
The steps and any description are KEGG's general ones. This genome's genes are matched to them by orthology.
Class: Metabolism > Amino acid metabolism

Reactions:
- 3-Hydroxyanthranilate => Cinnavalininate. 2 3-Hydroxyanthranilate + 4 Oxygen <=> Cinnavalininate + 2 Superoxide + 2 Hydrogen peroxide + 2 H+ (R02670, EC 1.11.1.21, 1.11.1.6). Catalysed by catalase: catE (RvVAT039_37190); catalase-peroxidase: katG (RvVAT039_36030).
- Indole-3-acetaldehyde => Indole-3-acetate. Indole-3-acetaldehyde + NAD+ + H2O <=> Indole-3-acetate + NADH + H+ (R02678, EC 1.2.1.3). Catalysed by aldehyde dehydrogenase (NAD+): RvVAT039_08640, RvVAT039_40130, RvVAT039_pl07130, RvVAT039_pl10670.
- L-Tryptophan => (Indol-3-yl)acetamide. L-Tryptophan + Oxygen <=> (Indol-3-yl)acetamide + CO2 + H2O (R00679, EC 1.13.12.3). Catalysed by tryptophan 2-monooxygenase: RvVAT039_pl09860.
- (Indol-3-yl)acetamide => Indole-3-acetate. (Indol-3-yl)acetamide + H2O <=> Indole-3-acetate + Ammonia (R03096, EC 3.5.1.4). Catalysed by amidase: RvVAT039_36710.
- 3-Indoleacetonitrile => Indole-3-acetate. 3-Indoleacetonitrile + 2 H2O <=> Indole-3-acetate + Ammonia (R03093, EC 3.5.5.1). Catalysed by nitrilase: RvVAT039_pl01590.
- 3-Hydroxykynurenamine => 4,8-Dihydroxyquinoline. 3-Hydroxykynurenamine + Oxygen <=> 4,8-Dihydroxyquinoline + Ammonia + Hydrogen peroxide (R04907, EC 1.4.3.4). Catalysed by monoamine oxidase: RvVAT039_03340.
- 2-Oxoadipate => Glutaryl-CoA. 2-Oxoadipate + CoA + NAD+ <=> Glutaryl-CoA + CO2 + NADH + H+ (R01933, EC 1.2.1.-). Catalysed by dihydrolipoyl dehydrogenase: lpdA2 (RvVAT039_14440), lpdA1 (RvVAT039_31850); 2-oxoglutarate dehydrogenase E2 component (dihydrolipoamide succinyltransferase): sucB (RvVAT039_14470).
- Glutaryl-CoA => Crotonoyl-CoA. Glutaryl-CoA + Electron-transferring flavoprotein <=> Crotonoyl-CoA + Reduced electron-transferring flavoprotein + CO2 (R02488, EC 1.3.8.6). Catalysed by glutaryl-CoA dehydrogenase: gcdH (RvVAT039_42060).
- Crotonoyl-CoA => (S)-3-Hydroxybutanoyl-CoA. (S)-3-Hydroxybutanoyl-CoA <=> Crotonoyl-CoA + H2O (R03026, EC 4.2.1.17). Catalysed by 3-hydroxyacyl-CoA dehydrogenase / enoyl-CoA hydratase / 3-hydroxybutyryl-CoA epimerase: fadB (RvVAT039_21150).
- (S)-3-Hydroxybutanoyl-CoA => Acetoacetyl-CoA. (S)-3-Hydroxybutanoyl-CoA + NAD+ <=> Acetoacetyl-CoA + NADH + H+ (R01975, EC 1.1.1.35). Catalysed by 3-hydroxyacyl-CoA dehydrogenase / enoyl-CoA hydratase / 3-hydroxybutyryl-CoA epimerase: fadB.
- Acetoacetyl-CoA => Acetyl-CoA. 2 Acetyl-CoA <=> CoA + Acetoacetyl-CoA (R00238, EC 2.3.1.9). Catalysed by acetyl-CoA C-acetyltransferase: phbA (RvVAT039_16200), RvVAT039_21160, RvVAT039_pl00400.
- 5-Hydroxykynurenamine => 4,6-Dihydroxyquinoline. 5-Hydroxykynurenamine + H2O + Oxygen <=> 4,6-Dihydroxyquinoline + Ammonia + Hydrogen peroxide + H2O (R04908, EC 1.4.3.4). Catalysed by monoamine oxidase: RvVAT039_03340.
- Serotonin => 5-Hydroxyindoleacetaldehyde. Serotonin + H2O + Oxygen <=> 5-Hydroxyindoleacetaldehyde + Ammonia + Hydrogen peroxide (R02908, EC 1.4.3.4). Catalysed by monoamine oxidase: RvVAT039_03340.
- 5-Hydroxyindoleacetaldehyde => 5-Hydroxyindoleacetate. 5-Hydroxyindoleacetaldehyde + NAD+ + H2O <=> 5-Hydroxyindoleacetate + H+ + NADH (R04903, EC 1.2.1.3). Catalysed by aldehyde dehydrogenase (NAD+): RvVAT039_08640, RvVAT039_40130, RvVAT039_pl07130, RvVAT039_pl10670.
- Tryptamine => Indole-3-acetaldehyde. Tryptamine + H2O + Oxygen <=> Indole-3-acetaldehyde + Ammonia + Hydrogen peroxide (R02173, EC 1.4.3.4). Catalysed by monoamine oxidase: RvVAT039_03340.
